Phospholipid metabolism in Ceyx cyanopectus

Class: Lipid metabolism. Proteins placed by automatic annotation (unreviewed entries).

Other members. Genes: Lpcat2 (CEYCYA_R07519, A0A7L4MYK1), Plpp5 (CEYCYA_R00847, A0A7L4NKE6)
